Glycine biosynthesis in Nocardioides thalensis

Class: Amino-acid biosynthesis. Proteins placed by automatic annotation (unreviewed entries).

Sub-pathway: glycine from L-serine
Step 1 of 1: glycine hydroxymethyltransferase (EC 2.1.2.1). Genes: glyA (HNR19_002336, A0A853C533)
  (6R)-5,10-methylene-5,6,7,8-tetrahydrofolate + glycine + H2O = (6S)-5,6,7,8-tetrahydrofolate + L-serine [RHEA:15481]
